Lipopolysaccharide biosynthesis - Cellvibrio japonicus
KEGG pathway cja00540
Organism: Cellvibrio japonicus (Prokaryotes > Bacteria > other Gammaproteobacteria > Cellvibrio)
Genes are placed on KEGG's reference pathway by orthology. The organism may not use every step.
Class: Metabolism > Glycan biosynthesis and metabolism

## KDO2-lipid A biosynthesis, Raetz pathway, LpxL-LpxM type (module M00060, partly present)
1. UDP-N-acetyl-alpha-D-glucosamine => UDP-3-O-(3-hydroxytetradecanoyl)-N-acetylglucosamine. (3R)-3-Hydroxytetradecanoyl-[acyl-carrier protein] + UDP-N-acetyl-alpha-D-glucosamine <=> Acyl-carrier protein + UDP-3-O-(3-hydroxytetradecanoyl)-N-acetylglucosamine (R04567, EC 2.3.1.129). Catalysed by UDP-N-acetylglucosamine acyltransferase: lpxA (CJA_1124).
2. UDP-3-O-(3-hydroxytetradecanoyl)-N-acetylglucosamine => UDP-3-O-(3-hydroxytetradecanoyl)-D-glucosamine. UDP-3-O-(3-hydroxytetradecanoyl)-N-acetylglucosamine + H2O <=> UDP-3-O-(3-hydroxytetradecanoyl)-D-glucosamine + Acetate (R04587, EC 3.5.1.108). Catalysed by UDP-3-O-[3-hydroxymyristoyl] N-acetylglucosamine deacetylase: lpx11A (CJA_2921).
3. UDP-3-O-(3-hydroxytetradecanoyl)-D-glucosamine => UDP-2,3-bis(3-hydroxytetradecanoyl)glucosamine. UDP-3-O-(3-hydroxytetradecanoyl)-D-glucosamine + (3R)-3-Hydroxytetradecanoyl-[acyl-carrier protein] <=> UDP-2,3-bis(3-hydroxytetradecanoyl)glucosamine + Acyl-carrier protein (R04550, EC 2.3.1.191). Catalysed by UDP-3-O-[3-hydroxymyristoyl] glucosamine N-acyltransferase: lpxD (CJA_1122).
4. UDP-2,3-bis(3-hydroxytetradecanoyl)glucosamine => Lipid X. UDP-2,3-bis(3-hydroxytetradecanoyl)glucosamine + H2O <=> UMP + Lipid X (R04549, EC 3.6.1.54). Catalysed by UDP-2,3-diacylglucosamine hydrolase: lpxH (CJA_1995).
5. UDP-2,3-bis(3-hydroxytetradecanoyl)glucosamine + Lipid X => Lipid A disaccharide. UDP-2,3-bis(3-hydroxytetradecanoyl)glucosamine + Lipid X <=> UDP + Lipid A disaccharide (R04606, EC 2.4.1.182). Catalysed by lipid-A-disaccharide synthase: lpx19A (CJA_1125).
6. Lipid A disaccharide => 2,3,2'3'-Tetrakis(3-hydroxytetradecanoyl)-D-glucosaminyl-1,6-beta-D-glucosamine 1,4'-bisphosphate. ATP + Lipid A disaccharide <=> ADP + 2,3,2'3'-Tetrakis(3-hydroxytetradecanoyl)-D-glucosaminyl-1,6-beta-D-glucosamine 1,4'-bisphosphate (R04657, EC 2.7.1.130). Catalysed by tetraacyldisaccharide 4'-kinase: CJA_1781.
7. 2,3,2'3'-Tetrakis(3-hydroxytetradecanoyl)-D-glucosaminyl-1,6-beta-D-glucosamine 1,4'-bisphosphate => 3-Deoxy-D-manno-octulosonyl-lipid IV(A). 2,3,2'3'-Tetrakis(3-hydroxytetradecanoyl)-D-glucosaminyl-1,6-beta-D-glucosamine 1,4'-bisphosphate + CMP-3-deoxy-D-manno-octulosonate <=> 3-Deoxy-D-manno-octulosonyl-lipid IV(A) + CMP (R04658, EC 2.4.99.12). Catalysed by 3-deoxy-D-manno-octulosonic-acid transferase: kdt30A (CJA_2916).
8. 3-Deoxy-D-manno-octulosonyl-lipid IV(A) => KDO2-lipid IVA. 3-Deoxy-D-manno-octulosonyl-lipid IV(A) + CMP-3-deoxy-D-manno-octulosonate <=> KDO2-lipid IVA + CMP (R05074, EC 2.4.99.13). Catalysed by 3-deoxy-D-manno-octulosonic-acid transferase: kdt30A.
9. KDO2-lipid IVA => Lauroyl-KDO2-lipid IV(A). Dodecanoyl-[acyl-carrier protein] + KDO2-lipid IVA <=> Lauroyl-KDO2-lipid IV(A) + Acyl-carrier protein (R05146, EC 2.3.1.241). Catalysed by Kdo2-lipid IVA lauroyltransferase/acyltransferase: uvs111 (CJA_0060), CJA_1415, htrB (CJA_2840).
10. Lauroyl-KDO2-lipid IV(A) => KDO2-lipid A. Reaction R05075. No gene is listed for this step.

## Further reactions
- 1-Dephospho-KDO2-lipid A => 1-PEtN-KDO2-lipid A. Phosphatidylethanolamine + 1-Dephospho-KDO2-lipid A <=> Diacylglycerol + 1-PEtN-KDO2-lipid A (R12202, EC 2.7.8.43). Catalysed by lipid A ethanolaminephosphotransferase: CJA_0946.
- KDO2-lipid A => KDO2-lipid A 1-(2-aminoethyl diphosphate). Phosphatidylethanolamine + KDO2-lipid A <=> Diacylglycerol + KDO2-lipid A 1-(2-aminoethyl diphosphate) (R11555, EC 2.7.8.43). Catalysed by lipid A ethanolaminephosphotransferase: CJA_0946.
- KDO2-lipid A 1-(2-aminoethyl diphosphate) => KDO2-lipid A 1,4'-bis(2-aminoethyl diphosphate). Phosphatidylethanolamine + KDO2-lipid A 1-(2-aminoethyl diphosphate) <=> Diacylglycerol + KDO2-lipid A 1,4'-bis(2-aminoethyl diphosphate) (R11557, EC 2.7.8.43). Catalysed by lipid A ethanolaminephosphotransferase: CJA_0946.
- KDO2-lipid A => (S)-2-Hydroxymyristate-modified lipid A. KDO2-lipid A + 2-Oxoglutarate + Oxygen <=> (S)-2-Hydroxymyristate-modified lipid A + Succinate + CO2 (R12210, EC 1.14.11.-). Catalysed by beta-hydroxylase: lpxO (CJA_0951).
- Octadecanoyl-[acyl-carrier protein] + H. pylori KDO2-lipid IVA <=> Stearoyl-KDO2-lipid IVA + Acyl-carrier protein (R12193, EC 2.3.1.-). Catalysed by Kdo2-lipid IVA lauroyltransferase/acyltransferase: uvs111, CJA_1415, htrB.
- 3-Deoxy-D-manno-octulosonyl-lipid IV(A) + CMP-3-deoxy-D-manno-octulosonate <=> Di[3-deoxy-D-manno-octulosonyl]-lipid IV(A) + CMP (R06285, EC 2.4.99.13). Catalysed by 3-deoxy-D-manno-octulosonic-acid transferase: kdt30A.

## Other genes on the map
- gt9B (CJA_1369): lipopolysaccharide heptosyltransferase, putative, gt9B [K02841; EC 2.4.99.23]
- gt9A (CJA_0502): glycosyl transferase, putative, gt9A [K02843; EC 2.4.99.24]
- waaP (CJA_0503): lipopolysaccharide core biosynthesis protein WaaP [K02848; EC 2.7.1.235]
- gt4E (CJA_0504): glycosyl transferase, putative, gt4E [K02844; EC 2.4.1.-]
